Organism: Fusarium globosum. Proteins placed by automatic annotation (unreviewed entries).

Sub-pathway: alpha-D-mannose 1-phosphate from D-fructose 6-phosphate
Step 1 of 2: mannose-6-phosphate isomerase (EC 5.3.1.8). Genes: FGLOB1_5560 (A0A8H5YDM5), FGLOB1_2780 (A0A8H5YNR9)
  D-mannose 6-phosphate = D-fructose 6-phosphate [RHEA:12356]
Step 2 of 2: phosphomannomutase (EC 5.4.2.8). Genes: FGLOB1_6706 (A0A8H6D8E4)
  alpha-D-mannose 1-phosphate = D-mannose 6-phosphate [RHEA:11140]

Sub-pathway: GDP-alpha-D-mannose from alpha-D-mannose 1-phosphate (GTP route)
Step 1 of 1: mannose-1-phosphate guanylyltransferase (EC 2.7.7.13). Genes: FGLOB1_1370 (A0A8H5YX42)
  alpha-D-mannose 1-phosphate + GTP + H(+) = GDP-alpha-D-mannose + diphosphate [RHEA:15229]

Not placed at a step:
Other members. Genes: FGLOB1_7305 (A0A8H5Y7V2)

Pathway: GDP-alpha-D-mannose biosynthesis (nucleotide-sugar biosynthesis) in Fusarium globosum.
